glutathione metabolic pathway
Heterocephalus glaber, Rat Genome Database Pathway Ontology annotations

Those metabolic reactions involved in the synthesis, utilization and/or degradation of glutathione - a tripeptide that acts as an antioxidant and provides protection against reactive oxygen species. It is also used in the conjugation of xenobiotics and drugs by the phase II biotransformation enzymes.

Identifier: PW:0000134
Parent terms: is a metabolic pathway of other amino acids; is a metabolic pathway of cofactors, vitamins, nutrients
Evidence codes: ISO sequence orthology

Genes annotated directly (2):
- Gclm (glutamate-cysteine ligase modifier subunit): ISO from SMPDB; ISO PMID:16183645
- Gclc (glutamate-cysteine ligase catalytic subunit): ISO from SMPDB; ISO PMID:16183645

Genes annotated directly: ISO from SMPDB (8):
- Anpep (alanyl aminopeptidase, membrane)
- Casp7 (caspase 7)
- Ggct (gamma-glutamylcyclotransferase)
- Ggt6 (gamma-glutamyltransferase 6)
- Gpx1 (glutathione peroxidase 1)
- Gsr (glutathione-disulfide reductase)
- Gss (glutathione synthetase)
- Oplah (5-oxoprolinase, ATP-hydrolysing)
